Organism: Vaccinium macrocarpon
Source: MapMan bin assignment (PLAZA 5.0)

Base-exchange pathway (2):
vmacro10616, vmacro12220

MapMan bin: Lipid metabolism > glycerolipid biosynthesis > phosphatidylserine
Identifier: 5.2.6
Parent bin: Lipid metabolism > glycerolipid biosynthesis
Child terms with annotated genes: Lipid metabolism > glycerolipid biosynthesis > phosphatidylserine > base-exchange pathway (2)
